A KEGG organism pathway
Organism: Kwoniella bestiolae (Eukaryotes > Fungi > Basidiomycetes > Tremellomycetes)
The steps and any description are KEGG's general ones. This genome's genes are matched to them by orthology.

Reactions:
Leukotriene A4 => Leukotriene B4. Leukotriene A4 + H2O <=> Leukotriene B4 (R03057, EC 3.3.2.6). Catalysed by leukotriene-A4 hydrolase: I302_107828 (30210831).
Leukotriene C4 => Leukotriene D4. Leukotriene C4 + H2O <=> Leukotriene D4 + L-Glutamate (R09875, EC 3.4.19.14). Catalysed by gamma-glutamyltranspeptidase / glutathione hydrolase / leukotriene-C4 hydrolase: I302_100713 (30208487).

This pathway is Arachidonic acid metabolism - Kwoniella bestiolae.
KEGG pathway kbi00590
Class: Metabolism > Lipid metabolism
